Organism: Vanilla planifolia
Source: MapMan bin assignment (PLAZA 5.0)

TRAPP-I complex (5):
HPP92_003010, HPP92_005259, HPP92_013205, HPP92_023290, HPP92_027546

MapMan bin: Vesicle trafficking > ER export trafficking > vesicle tethering
Identifier: 22.1.3
Parent bin: Vesicle trafficking > ER export trafficking
Child terms with annotated genes: Vesicle trafficking > ER export trafficking > vesicle tethering > TRAPP-I tethering complex (5)
